MapMan bin: Lipid metabolism > glycerolipid biosynthesis > diacylglycerol > phosphatidate phosphatase (LPP-beta)
Species: Spirodela polyrhiza
Database: MapMan bin assignment (PLAZA 5.0)
Identifier: 5.2.2.2
Parent bin: Lipid metabolism > glycerolipid biosynthesis > diacylglycerol

Genes assigned to this bin (1):
- Spipo17G0021800
